L-histidine biosynthesis in Oidiodendron maius Zn

Class: Amino-acid biosynthesis. Proteins placed by automatic annotation (unreviewed entries).

Sub-pathway: L-histidine from 5-phospho-alpha-D-ribose 1-diphosphate
Step 1 of 9: ATP phosphoribosyltransferase (EC 2.4.2.17). Genes: OIDMADRAFT_102264 (A0A0C3CXY4)
  1-(5-phospho-beta-D-ribosyl)-ATP + diphosphate = 5-phospho-alpha-D-ribose 1-diphosphate + ATP [RHEA:18473]
Step 3 of 9: phosphoribosyl-AMP cyclohydrolase (EC 3.5.4.19); phosphoribosyl-ATP diphosphatase (EC 3.6.1.31); histidinol dehydrogenase (EC 1.1.1.23). Genes: OIDMADRAFT_168474 (A0A0C3H3L2)
  1-(5-phospho-beta-D-ribosyl)-5'-AMP + H2O = 1-(5-phospho-beta-D-ribosyl)-5-[(5-phospho-beta-D-ribosylamino)methylideneamino]imidazole-4-carboxamide [RHEA:20049]
  1-(5-phospho-beta-D-ribosyl)-ATP + H2O = 1-(5-phospho-beta-D-ribosyl)-5'-AMP + diphosphate + H(+) [RHEA:22828]
  L-histidinol + 2 NAD(+) + H2O = L-histidine + 2 NADH + 3 H(+) [RHEA:20641]
Step 4 of 9: 1-(5-phosphoribosyl)-5-[(5-phosphoribosylamino)methylideneamino]imidazole-4-carboxamide isomerase (EC 5.3.1.16). Genes: OIDMADRAFT_189498 (A0A0C3D3M9)
  1-(5-phospho-beta-D-ribosyl)-5-[(5-phospho-beta-D-ribosylamino)methylideneamino]imidazole-4-carboxamide = 5-[(5-phospho-1-deoxy-D-ribulos-1-ylimino)methylamino]-1-(5-phospho-beta-D-ribosyl)imidazole-4-carboxamide [RHEA:15469]
Step 5 of 9: imidazole glycerol-phosphate synthase (EC 4.3.2.10); glutaminase (EC 3.5.1.2). Genes: OIDMADRAFT_142407 (A0A0C3HNC5)
  5-[(5-phospho-1-deoxy-D-ribulos-1-ylimino)methylamino]-1-(5-phospho-beta-D-ribosyl)imidazole-4-carboxamide + L-glutamine = D-erythro-1-(imidazol-4-yl)glycerol 3-phosphate + 5-amino-1-(5-phospho-beta-D-ribosyl)imidazole-4-carboxamide + L-glutamate + H(+) [RHEA:24793]
  L-glutamine + H2O = L-glutamate + NH4(+) [RHEA:15889]
Step 6 of 9: imidazoleglycerol-phosphate dehydratase (EC 4.2.1.19). Genes: OIDMADRAFT_171699 (A0A0C3CYW1)
  D-erythro-1-(imidazol-4-yl)glycerol 3-phosphate = 3-(imidazol-4-yl)-2-oxopropyl phosphate + H2O [RHEA:11040]
Step 8 of 9: histidinol-phosphatase (EC 3.1.3.15). Genes: OIDMADRAFT_45769 (A0A0C3CXF6), OIDMADRAFT_164930 (A0A0C3DEN6)
  L-histidinol phosphate + H2O = L-histidinol + phosphate [RHEA:14465]
Step 9 of 9: histidinol dehydrogenase (EC 1.1.1.23). Genes: OIDMADRAFT_132873 (A0A0C3GY86)
  L-histidinol + 2 NAD(+) + H2O = L-histidine + 2 NADH + 3 H(+) [RHEA:20641]
